L-rhamnose degradation in Pseudolactococcus hodotermopsidis

Class: Carbohydrate degradation. Proteins placed by automatic annotation (unreviewed entries).

Sub-pathway: glycerone phosphate from L-rhamnose
Step 1 of 3: L-rhamnose isomerase (EC 5.3.1.14). Genes: rhaA (Hs30E_00660, A0A6A0B9X6)
  L-rhamnopyranose = L-rhamnulose [RHEA:23160]
Step 3 of 3: rhamnulose-1-phosphate aldolase (EC 4.1.2.19). Genes: rhaD (Hs30E_00650, A0A6A0BAU3)
  L-rhamnulose 1-phosphate = (S)-lactaldehyde + dihydroxyacetone phosphate [RHEA:19689]
